L-methionine biosynthesis via salvage pathway in Pygocentrus nattereri

Class: Amino-acid biosynthesis. Proteins placed by automatic annotation (unreviewed entries).

Sub-pathway: L-methionine from S-methyl-5-thio-alpha-D-ribose 1-phosphate
Step 1 of 6: S-methyl-5-thioribose-1-phosphate isomerase (EC 5.3.1.23). Genes: MRI1 (A0A3B4C6F7)
  5-(methylsulfanyl)-alpha-D-ribose 1-phosphate = 5-(methylsulfanyl)-D-ribulose 1-phosphate [RHEA:19989]
Step 2 of 6: methylthioribulose 1-phosphate dehydratase (EC 4.2.1.109). Genes: APIP (A0A3B4DJ84)
  5-(methylsulfanyl)-D-ribulose 1-phosphate = 5-methylsulfanyl-2,3-dioxopentyl phosphate + H2O [RHEA:15549]
Step 3 of 6: acireductone synthase (EC 3.1.3.77). Genes: ENOPH1 (A0A3B4CFQ1)
  5-methylsulfanyl-2,3-dioxopentyl phosphate + H2O = 1,2-dihydroxy-5-(methylsulfanyl)pent-1-en-3-one + phosphate [RHEA:21700]
Step 5 of 6: acireductone dioxygenase (Fe(2+)-requiring) (EC 1.13.11.54); acireductone dioxygenase (Ni(2+)-requiring) (EC 1.13.11.53). Genes: ADI1 (A0A3B4C0X3)
  1,2-dihydroxy-5-(methylsulfanyl)pent-1-en-3-one + O2 = 4-methylsulfanyl-2-oxobutanoate + formate + 2 H(+) [RHEA:24504]
  1,2-dihydroxy-5-(methylsulfanyl)pent-1-en-3-one + O2 = 3-(methylsulfanyl)propanoate + CO + formate + 2 H(+) [RHEA:14161]

Not placed at a step:
Member: purine-nucleoside phosphorylase (EC 2.4.2.1). Genes: ENSPNAG00000011511.2 (A0A3B4DPD2)
  a purine D-ribonucleoside + phosphate = a purine nucleobase + alpha-D-ribose 1-phosphate [RHEA:19805]
